Organism: Photobacterium aphoticum. Proteins placed by automatic annotation (unreviewed entries).

Sub-pathway: acetoacetate and fumarate from L-phenylalanine
Step 1 of 6: phenylalanine 4-monooxygenase (EC 1.14.16.1). Genes: phhA (ABT58_15185, A0A0J1GJR2)
  (6R)-L-erythro-5,6,7,8-tetrahydrobiopterin + L-phenylalanine + O2 = (4aS,6R)-4a-hydroxy-L-erythro-5,6,7,8-tetrahydrobiopterin + L-tyrosine [RHEA:20273]

Pathway: L-phenylalanine degradation (amino-acid degradation) in Photobacterium aphoticum.
